Pyruvate metabolism in Chryseobacterium bernardetii
Subsystem of 1241978.5 (emmamglass/ProbioticsAndWomensHealth), a genome-scale metabolic model of Chryseobacterium bernardetii. It holds 13 reactions and 28 genes.
The model file names no subsystems; reactions are grouped by the subsystem or pathway that their identifiers have in BiGG, VMH, KEGG or MetaCyc, so a group may be only a fragment of its pathway.
Gene identifiers with a prefix, such as bme:BMEII0415, appear to be sequence matches in KEGG and can belong to other species.

reaction | equation | compartment | EC | gene rule | PMID
(R)-S-Lactoylglutathione methylglyoxal-lyase (isomerizing) | (R)-S-Lactoylglutathione <-> GSH + 2-Oxopropanal | cytosol | 4.4.1.5 | bme:BMEII0415 or cben:EG339_23595 or bwd:CT694_19100 or paea:R70723_22625 or far:ABE41_008000 or bmeg:BG04_4928 or cjt:EG359_05620 or fpt:BZ13_1549 or cben:EG339_09550 or clac:EG342_10435 or cnk:EG343_18295 | -
Glyoxalase Ii | H2O + (R)-S-Lactoylglutathione <-> D-Lactate + GSH + H+ | cytosol | 3.1.2.6 | cben:EG339_00905 or fnt:HMPREF0405_00630 or cben:EG339_04785 or mhz:Metho_2134 or hpel:HZS54_19465 or cben:EG339_21465 or fba:FIC_01582 | -
D-Lactate Dehydrogenase | NAD + D-Lactate <-> NADH + Pyruvate + H+ | cytosol | 1.1.1.28 | mgk:FSB76_27710 | -
Malate Dehydrogenase (Oxaloacetate Decarboxylating) (Nadp+) | NADP + L-Malate <-> NADPH + CO2 + Pyruvate | cytosol | 1.1.1.40 | cben:EG339_08790 | -
Pyruvate:Ubiquinone Oxidoreductase | Ferricytochrome b1 + H2O + Pyruvate <-> Ferrocytochrome b1 + CO2 + Acetate + 2 H+ | cytosol | 1.2.5.1 | cben:EG339_04765 | -
ATP:acetate adenylyltransferase | ATP + Acetate -> Acetyl adenylate + PPi | cytosol | 6.2.1.1 | cben:EG339_14850 | -
Acetyl Adenylate:Coa Acetyltransferase | CoA + Acetyl adenylate <-> AMP + Acetyl-CoA + H+ | cytosol | 6.2.1.1 | cben:EG339_14850 | -
Malate Synthase | H2O + Acetyl-CoA + Glyoxalate -> CoA + H+ + L-Malate | cytosol | 2.3.3.9, 4.1.3.2 | cben:EG339_00590 | -
(S)-Malate:(acceptor) oxidoreductase | FAD + L-Malate <-> Oxaloacetate + FADH2 | cytosol | 1.1.5.4 | cben:EG339_09800 | -
Phosphoenolpyruvate Carboxylase | H2O + CO2 + Phosphoenolpyruvate <-> Phosphate + Oxaloacetate + H+ | cytosol | 4.1.1.31 | cben:EG339_14690 | -
Acetyl-CoA hydrolase | H2O + Acetyl-CoA -> CoA + Acetate + H+ | cytosol | 3.1.2.1 | lby:Lbys_1257 | -
NTP:pyruvate O2-phosphotransferase | NTP + Pyruvate <-> NDP + Phosphoenolpyruvate + H+ | cytosol | 2.7.1.40 | cben:EG339_03020 | -
(R)-Lactate Hydro-Lyase | H2O + 2-Oxopropanal -> H+ + D-Lactate | cytosol | 4.2.1.130 | amyc:CU254_23335 | -